Target: TUBE1
Organism: Homo sapiens
Evidence: text mining, prediction, high-throughput screens or automatic expansion of pathway diagrams; not curated as such by hand
Identifier: Q9UJT0
Protein name: Tubulin epsilon chain

Text-mined or predicted regulation:
Transcription factors without a cited paper, each regulates transcription of TUBE1: CEBPA, CTCF, E2F4, ETS1, FOXA1, GATA2, GATA3, PRDM14, TFAP2C [PAZAR, DoRothEA confidence D]